Enzyme classification > EC_2 transferases > EC_2.4 glycosyltransferase
Carpinus fangiana, MapMan bin assignment (PLAZA 5.0)

Identifier: 50.2.4
Parent bin: Enzyme classification > EC_2 transferases

Genes assigned to this bin (146):
- Cfa012572
- Cfa011614
- Cfa012894
- Cfa016317
- Cfa010818
- Cfa017591
- Cfa012944
- Cfa023361
- Cfa013563
- Cfa018788
- Cfa011607
- Cfa023566
- Cfa005747
- Cfa015413
- Cfa002554
- Cfa008657
- Cfa017226
- Cfa013560
- Cfa021270
- Cfa014677
- Cfa009100
- Cfa011611
- Cfa008646
- Cfa011763
- Cfa006944
- Cfa017285
- Cfa004275
- Cfa010485
- Cfa011769
- Cfa011605
- Cfa007657
- Cfa017228
- Cfa017287
- Cfa019076
- Cfa014675
- Cfa002553
- Cfa010594
- Cfa003222
- Cfa004584
- Cfa014477
- Cfa018434
- Cfa000408
- Cfa012790
- Cfa011616
- Cfa009706
- Cfa012570
- Cfa019091
- Cfa004585
- Cfa014678
- Cfa009133
- Cfa007656
- Cfa004273
- Cfa006869
- Cfa012502
- Cfa013561
- Cfa012571
- Cfa011765
- Cfa023362
- Cfa008655
- Cfa010592
- Cfa012948
- Cfa019513
- Cfa015412
- Cfa010815
- Cfa011057
- Cfa000710
- Cfa001390
- Cfa006858
- Cfa015044
- Cfa004583
- Cfa010345
- Cfa009110
- Cfa004942
- Cfa010581
- Cfa000545
- Cfa017595
- Cfa006649
- Cfa017286
- Cfa015398
- Cfa016314
- Cfa010587
- Cfa006857
- Cfa011675
- Cfa015414
- Cfa011595
- Cfa002552
- Cfa016315
- Cfa003928
- Cfa010579
- Cfa012945
- Cfa017596
- Cfa008650
- Cfa011764
- Cfa023364
- Cfa006871
- Cfa026703
- Cfa011238
- Cfa012481
- Cfa003825
- Cfa013288
- Cfa025222
- Cfa013562
- Cfa013085
- Cfa004066
- Cfa004724
- Cfa017231
- Cfa002627
- Cfa011766
- Cfa008647
- Cfa014676
- Cfa021491
- Cfa008652
- Cfa004271
- Cfa018435
- Cfa015761
- Cfa001392
- Cfa012895
- Cfa010582
- Cfa013488
- Cfa019485
- Cfa000654
- Cfa010578
- Cfa006870
- Cfa012816
- Cfa016310
- Cfa016316
- Cfa011612
- Cfa002242
- Cfa021002
- Cfa014149
- Cfa006946
- Cfa002584
- Cfa000269
- Cfa008645
- Cfa015063
- Cfa001050
- Cfa011110
- Cfa007438
- Cfa004587
- Cfa008644
- Cfa013610
- Cfa006793
- Cfa011768
- Cfa000529
- Cfa004274
- Cfa011613
